Organism: Homo sapiens
Evidence: text mining, prediction, high-throughput screens or automatic expansion of pathway diagrams; not curated as such by hand

Text-mined or predicted regulation:
1. Transcription factors without a cited paper, each regulates transcription of [this gene product]: CEBPA, CTCF, E2F4, EGR1, ESR1, FOS, FOXA1, GATA3, HNF4A, PRDM14, SPI1, STAT1, TAL1 [PAZAR, DoRothEA confidence D]; ELF3, FOXO1, IRF1, KLF6, NR4A1, ZNF175 [ReMap, DoRothEA confidence D]

Target: NT5C2
Identifier: P49902
Protein name: Cytosolic purine 5'-nucleotidase